Riboflavin biosynthesis in Ancylobacter rudongensis

Class: Cofactor biosynthesis. Proteins placed by automatic annotation (unreviewed entries).

Sub-pathway: 2-hydroxy-3-oxobutyl phosphate from D-ribulose 5-phosphate
Step 1 of 1: 3,4-dihydroxy-2-butanone-4-phosphate synthase (EC 4.1.99.12). Genes: ribB (SAMN05660859_2003, A0A1G4RX50)
  D-ribulose 5-phosphate = (2S)-2-hydroxy-3-oxobutyl phosphate + formate + H(+) [RHEA:18457]

Sub-pathway: 5-amino-6-(D-ribitylamino)uracil from GTP
Step 1 of 4: GTP cyclohydrolase II (EC 3.5.4.25). Genes: ribA (SAMN05660859_3981, A0A1G4UL05)
  GTP + 4 H2O = 2,5-diamino-6-hydroxy-4-(5-phosphoribosylamino)-pyrimidine + formate + 2 phosphate + 3 H(+) [RHEA:23704]
Step 2 of 4: diaminohydroxyphosphoribosylaminopyrimidine deaminase (EC 3.5.4.26); 5-amino-6-(5-phosphoribosylamino)uracil reductase (EC 1.1.1.193). Genes: SAMN05660859_1372 (A0A1G4QQW4)
  2,5-diamino-6-hydroxy-4-(5-phosphoribosylamino)-pyrimidine + H2O + H(+) = 5-amino-6-(5-phospho-D-ribosylamino)uracil + NH4(+) [RHEA:21868]
  5-amino-6-(5-phospho-D-ribitylamino)uracil + NADP(+) = 5-amino-6-(5-phospho-D-ribosylamino)uracil + NADPH + H(+) [RHEA:17845]

Sub-pathway: riboflavin from 2-hydroxy-3-oxobutyl phosphate and 5-amino-6-(D-ribitylamino)uracil
Step 1 of 2: 6,7-dimethyl-8-ribityllumazine synthase (EC 2.5.1.78). Genes: ribH (SAMN05660859_1370, A0A1G4QQT7)
  (2S)-2-hydroxy-3-oxobutyl phosphate + 5-amino-6-(D-ribitylamino)uracil = 6,7-dimethyl-8-(1-D-ribityl)lumazine + phosphate + 2 H2O + H(+) [RHEA:26152]

Not placed at a step:
Other members. Genes: SAMN05660859_1887 (A0A1G4RRP7)
